# RNA > regulation of transcription > PHD finger transcription factor

Organism: Eucalyptus grandis
Source: MapMan bin assignment (MapMan 3, Phytozome 201)

Genes assigned to this bin (13):
LOC104422741, XM_030637817.1, LOC104434038, EUGRSUZ_L02403, LOC104418095, LOC104433007, LOC104448529, LOC104456987, LOC104421485, LOC104438914, LOC104422373, EUGRSUZ_L01272, EUGRSUZ_B01086

Identifier: 27.3.63
Parent bin: RNA > regulation of transcription
